Purine salvage in Acidiferrobacter SPIII 3

Genome GCF_003184265.1 (Gammaproteobacteria); 2 of 5 orthologous groups present.

- XapA, Purine nucleoside phosphorylase (COG0005; EC 2.4.2.1): C4901_RS11985 (WP_110137531.1, 249 aa)
  (1) a purine D-ribonucleoside + phosphate = a purine nucleobase + alpha-D-ribose 1-phosphate. (2) a purine 2'-deoxy-D-ribonucleoside + phosphate = a purine nucleobase + 2-deoxy-alpha-D-ribose 1-phosphate
- HptA, Hypoxanthine-guanine phosphoribosyltransferase (COG0634; EC 2.4.2.8): C4901_RS11990 (WP_110137532.1, 186 aa)
  IMP + diphosphate = hypoxanthine + 5-phospho-alpha-D-ribose 1-diphosphate
Not found in this genome: DeoD (COG0813), Apt (COG0503), Hpt1 (COG2236)
